Riboflavin/FAD biosynthesis in Aquincola tertiaricarbonis RN12

Genome GCF_023573145.1 (Betaproteobacteria); 8 of 12 orthologous groups present.

- ribA, GTP cyclohydrolase II (COG0807; EC 3.5.4.25): MW290_RS08880 (WP_250194312.1, 369 aa), MW290_RS10680 (WP_259373476.1, 211 aa), MW290_RS15505 (WP_250198626.1, 420 aa)
- ArfB, 2-amino-5-formylamino-6-ribosylaminopyrimidin-4-one 5'-monophosphate deformylase (COG1402; EC 3.5.1.102): MW290_RS23535 (WP_250196777.1, 254 aa)
- RibD1, Diaminohydroxyphosphoribosylaminopyrimidine deaminase (COG0117; EC 3.5.4.26): MW290_RS08890 (WP_250194314.1, 374 aa)
- RibD2, 5-amino-6-(5-phosphoribosylamino)uracil reductase (COG1985; EC 1.1.1.193): MW290_RS08890 (WP_250194314.1, 374 aa)
- RibB, 3,4-dihydroxy-2-butanone 4-phosphate synthase (COG0108; EC 4.1.99.12): MW290_RS08880 (WP_250194312.1, 369 aa)
- RibE, 6,7-dimethyl-8-ribityllumazine synthase (COG0054; EC 2.5.1.78): MW290_RS08875 (WP_250194311.1, 154 aa), MW290_RS25865 (WP_250197212.1, 162 aa)
- RibC, Riboflavin synthase (COG0307; EC 2.5.1.9): MW290_RS08885 (WP_250194313.1, 209 aa)
- RibF1, FAD synthase (COG0196; EC 2.7.7.2): MW290_RS26080 (WP_250197255.1, 318 aa)
Not found in this genome: gch3 (COG2429), RibCA (COG1731), RifK (COG1339), RibL (COG0615)
